Methylglyoxal degradation in Peteryoungia ipomoeae

Class: Secondary metabolite metabolism. Proteins placed by automatic annotation (unreviewed entries).

Sub-pathway: (R)-lactate from methylglyoxal
Step 2 of 2: hydroxyacylglutathione hydrolase (EC 3.1.2.6). Genes: gloB (FAA97_14415, A0A4V4HMK1)
  an S-(2-hydroxyacyl)glutathione + H2O = a 2-hydroxy carboxylate + glutathione + H(+) [RHEA:21864]

Not placed at a step:
Other members. Genes: gloA (FAA97_03675, A0A4S8P723)
